# RNA biosynthesis > RNA polymerase III-dependent transcription > TFIIIc transcription factor complex > promotor-binding component TFC3

Organism: Lupinus albus
Source: MapMan bin assignment (PLAZA 5.0)

Genes assigned to this bin (3):
- Lalb_Chr10g0094381
- Lalb_Chr10g0094391
- Lalb_Chr10g0094641

Identifier: 15.4.4.3
Parent bin: RNA biosynthesis > RNA polymerase III-dependent transcription > TFIIIc transcription factor complex
